Nucleotide metabolism > purines > ribonucleotide (RN) anabolism > glycinamide RN synthetase (GARS)
Brassica oleracea, MapMan bin assignment (PLAZA 5.0)

Identifier: 6.1.1.2
Parent bin: Nucleotide metabolism > purines > ribonucleotide (RN) anabolism

Genes assigned to this bin (2):
- BolC5t29546H
- BolC8t48951H
